# DNA damage response > nonhomologous end-joining (NHEJ) repair > protein ADP-ribosyltransferase (PARP3)

Organism: Physcomitrium patens
Source: MapMan bin assignment (MapMan store resource 542)

Genes assigned to this bin (1):
- pp3c1_22640v3.1

Identifier: 14.4.4
Parent bin: DNA damage response > nonhomologous end-joining (NHEJ) repair
